Organism: Chenopodium quinoa
Source: MapMan bin assignment (MapMan store resource 546)

Genes assigned to this bin (6):
aur62007386-ra aur62008537-ra aur62018601-ra aur62021554-ra aur62025182-ra aur62028992-ra

MapMan bin: Cell division > DNA replication > elongation > single-stranded-DNA binding RPA complex > component RPA1
Identifier: 13.1.3.5.1
Parent bin: Cell division > DNA replication > elongation > single-stranded-DNA binding RPA complex
